Protein lipoylation via endogenous pathway in Prevotella multiformis DSM 16608

Class: Protein modification. Proteins placed by automatic annotation (unreviewed entries).

Sub-pathway: protein N(6)-(lipoyl)lysine from octanoyl-[acyl-carrier-protein]
Step 2 of 2: lipoyl synthase (EC 2.8.1.8). Genes: lipA (HMPREF9141_0574, F0F4Q8)
  [[Fe-S] cluster scaffold protein carrying a second [4Fe-4S](2+) cluster] + N(6)-octanoyl-L-lysyl-[protein] + 2 oxidized [2Fe-2S]-[ferredoxin] + 2 S-adenosyl-L-methionine + 4 H(+) = [[Fe-S] cluster scaffold protein] + N(6)-[(R)-dihydrolipoyl]-L-lysyl-[protein] + 4 Fe(3+) + 2 hydrogen sulfide + 2 5'-deoxyadenosine + 2 L-methionine + 2 reduced [2Fe-2S]-[ferredoxin] [RHEA:16585]
